MapMan bin: Multi-process regulation > TOR (Target Of Rapamycin) signalling > TORC complex > regulatory component RAPTOR
Species: Olea europaea
Database: MapMan bin assignment (PLAZA 5.0)
Identifier: 27.10.1.2
Parent bin: Multi-process regulation > TOR (Target Of Rapamycin) signalling > TORC complex

Genes assigned to this bin (1):
- Oeu057979.2
